# Cationic antimicrobial peptide (CAMP) resistance - Pseudomonas graminis
KEGG pathway pgg01503
Organism: Pseudomonas graminis (Prokaryotes > Bacteria > other Gammaproteobacteria > Pseudomonas)
The steps and any description are KEGG's general ones. This genome's genes are matched to them by orthology.
Class: Human Diseases > Drug resistance: antimicrobial

Cationic antimicrobial peptides (CAMPs) play an important role in host defense against microbial infection and are key components of the innate immune response. These are found among all classes of life ranging from prokaryotes to humans. In addition to the natural peptides, thousands of synthetic variants have been produced. CAMPs weaken the integrity of the bacterial inner and outer membranes and subsequently kill bacterial cells. On the other hand, bacteria have developed a number of mechanisms against CAMPs. These resistance mechanisms include decreased affinity to CAMPs by substitution of anionic cell surface constituents with cationic molecules; biosynthesis and crosslinking of cell envelope components; external trapping mechanisms that bind or neutralize the CAMPs by direct secretion of proteins, or the release of CAMPs binding molecules from the host cell surface; membrane efflux pumps; and production of peptidases.

Interactions and regulation (reference wiring, genes placed by orthology):
C18G peptide activates FX982_00241 [phoQ].
FX982_00241 [phoQ] activates FX982_00242 [phoP].
FX982_00242 [phoP] induces expression of FX982_03614 [arnB], FX982_03613 [arnC], FX982_03612 [arnA], FX982_03611 [arnD], FX982_03610 [arnT], FX982_03609 [arnE] and FX982_03608 [arnF].
FX982_03562 [prtC] inhibits LL-37.
FX982_02768 [cpxR] induces expression of FX982_01542 [amiABC]/FX982_02018 [amiABC], FX982_04511 [ldtA_B_C_E], FX982_00428 [degP], FX982_01429 [dsbA] and FX982_00302 [PPIA].
FX982_00483 [acrA]/FX982_00540 [acrA] binds FX982_00484 [acrB]/FX982_00541 [acrB].
The complex of FX982_00483 [acrA]/FX982_00540 [acrA] + FX982_00484 [acrB]/FX982_00541 [acrB] binds FX982_00874 [tolC]/FX982_01991 [tolC]/FX982_04461 [tolC].
FX982_02569 [lpxA] activates KDO2-lipid A.

Genes:
FX982_00241: Virulence sensor histidine kinase PhoQ [K07637; EC 2.7.13.3]
FX982_00242: Virulence transcriptional regulatory protein PhoP [K07660]
FX982_03614: UDP-4-amino-4-deoxy-L-arabinose--oxoglutarate aminotransferase [K07806; EC 2.6.1.87]
FX982_03613: Undecaprenyl-phosphate 4-deoxy-4-formamido-L-arabinose transferase [K10012; EC 2.4.2.53]
FX982_03612: Bifunctional polymyxin resistance protein ArnA [K10011; EC 2.1.2.13, 1.1.1.305]
FX982_03611: putative 4-deoxy-4-formamido-L-arabinose-phosphoundecaprenol deformylase ArnD [K13014; EC 3.5.1.-]
FX982_03610: Undecaprenyl phosphate-alpha-4-amino-4-deoxy-L-arabinose arabinosyl transferase [K07264; EC 2.4.2.43]
FX982_03609: putative 4-amino-4-deoxy-L-arabinose-phosphoundecaprenol flippase subunit ArnE [K12962]
FX982_03608: putative 4-amino-4-deoxy-L-arabinose-phosphoundecaprenol flippase subunit ArnF [K12963]
FX982_02665: Phosphoethanolamine transferase EptA [K03760; EC 2.7.8.43]
FX982_04549: Phosphoethanolamine transferase EptA [K03760; EC 2.7.8.43]
FX982_03562: Alginate lyase 7 [K01406; EC 3.4.24.40]
FX982_02768: Transcriptional regulatory protein CpxR [K07662]
FX982_01542: N-acetylmuramoyl-L-alanine amidase AmiC [K01448; EC 3.5.1.28]
FX982_02018: N-acetylmuramoyl-L-alanine amidase AmiC [K01448; EC 3.5.1.28]
FX982_04511: putative L,D-transpeptidase YbiS [K19236]
FX982_00428: Putative serine protease HtrA [K04771; EC 3.4.21.107]
FX982_01429: Thiol:disulfide interchange protein DsbA [K03673; EC 1.8.4.15]
FX982_00302: Peptidyl-prolyl cis-trans isomerase A [K03767; EC 5.2.1.8]
FX982_00483: Multidrug/solvent efflux pump periplasmic linker protein MepA [K03585]
FX982_00540: Multidrug resistance protein MexA [K03585]
FX982_00484: Toluene efflux pump membrane transporter TtgB [K18138]
FX982_00541: Efflux pump membrane transporter BepE [K18138]
FX982_00874: Outer membrane protein TolC [K12340]
FX982_01991: Outer membrane protein TolC [K12340]
FX982_04461: hypothetical protein [K12340]
FX982_02569: Acyl-[acyl-carrier-protein]--UDP-N-acetylglucosamine O-acyltransferase [K00677; EC 2.3.1.129]
FX982_02610: Phosphatidylglycerol lysyltransferase [K14205; EC 2.3.2.3]
